One subsystem of EMBL GEMs Sinomonas atrocyanea KCTC 3377, a genome-scale metabolic model of Sinomonas atrocyanea KCTC 3377: 6 reactions and 5 genes.
The model file names no subsystems; reactions are grouped by the subsystem or pathway that their identifiers have in BiGG, VMH, KEGG or MetaCyc, so a group may be only a fragment of its pathway.

- L-Lysine + O2 → CO2 + H+ + H2O + 5-Aminopentanamide in the cytosol. Lysine oxygenase (EC 1.13.12.2), no gene assigned.
- H2O + 5-Aminopentanamide → 5-Aminopentanoate + Ammonia in the cytosol. APENTAMAH (EC 3.5.1.30), encoded by WP_066497255.1.
- 2-Oxoglutarate + 5-Aminopentanoate ⇌ L-Glutamate + 5-Oxopentanoate in the cytosol. 5-aminopentanoate:2-oxoglutarate aminotransferase (EC 2.6.1.48), no gene assigned.
- H2O + Nicotinamide adenine dinucleotide + 5-Oxopentanoate → 2 H+ + Nicotinamide adenine dinucleotide - reduced + Glutarate in the cytosol. Glutarate-semialdehyde:NAD+ oxidoreductase (EC 1.2.1.20), encoded by WP_066494878.1 or WP_066496547.1 or WP_066496951.1.
- ATP + Coenzyme A + Glutarate → ADP + Phosphate + Glutaryl-CoA in the cytosol. Glutaryl-CoA synthetase (EC 6.2.1.6), no gene assigned.
- Flavin adenine dinucleotide oxidized + H+ + Glutaryl-CoA → Crotonoyl-CoA + CO2 + Flavin adenine dinucleotide reduced in the cytosol. Glutaryl-CoA dehydrogenase (citosol) (EC 1.3.99.7), encoded by WP_066502792.1.

Subsystem: Lysine metabolism